AMP biosynthesis via salvage pathway in Arundinibacter roseus

Class: Purine metabolism. Proteins placed by automatic annotation (unreviewed entries).

Sub-pathway: AMP from ADP
Step 1 of 1: adenylate kinase (EC 2.7.4.3). Genes: adk (EZE20_09575, A0A4R4KH88)
  AMP + ATP = 2 ADP [RHEA:12973]
